Lipoprotein biosynthesis (signal peptide cleavage) in Veillonella montpellierensis DNF00314

Class: Protein modification. Proteins placed by automatic annotation (unreviewed entries).

Other members. Genes: lspA (HMPREF0872_03325, A0A096ALV2)
